Pathway: Polyketide sugar unit biosynthesis - Teredinibacter turnerae
KEGG pathway ttu00523
Organism: Teredinibacter turnerae (Prokaryotes > Bacteria > other Gammaproteobacteria > Teredinibacter)
Genes are placed on KEGG's reference pathway by orthology. The organism may not use every step.
Class: Metabolism > Metabolism of terpenoids and polyketides

[dTDP-L-Rha biosynthesis, Glc-1P => dTDP-L-Rha (module M00793, complete in this genome)]
1) D-Glucose 1-phosphate => dTDP-glucose. dTTP + D-Glucose 1-phosphate <=> Diphosphate + dTDP-glucose (R02328, EC 2.7.7.24). Catalysed by glucose-1-phosphate thymidylyltransferase: rfbA (TERTU_4331).
2) dTDP-glucose => dTDP-4-oxo-6-deoxy-D-glucose. dTDP-glucose <=> dTDP-4-oxo-6-deoxy-D-glucose + H2O (R06513, EC 4.2.1.46). Catalysed by dTDP-glucose 4,6-dehydratase: rfbB (TERTU_4328).
3) dTDP-4-oxo-6-deoxy-D-glucose <=> dTDP-4-dehydro-beta-L-rhamnose (R06514, EC 5.1.3.13). Catalysed by dTDP-4-dehydrorhamnose 3,5-epimerase: rfbC (TERTU_4330).
4) dTDP-4-dehydro-beta-L-rhamnose => dTDP-L-rhamnose. dTDP-L-rhamnose + NADP+ <=> dTDP-4-dehydro-beta-L-rhamnose + NADPH + H+ (R02777, EC 1.1.1.133). Catalysed by dTDP-4-dehydrorhamnose reductase: rfbD (TERTU_4329).

[Modules complete in this genome]
dTDP-L-Rha biosynthesis, Glc-1P => dTDP-L-Rha (M00793)
